# Lipid metabolism > phytosterols > campesterol synthesis

Organism: Ostreococcus lucimarinus
Source: MapMan bin assignment (Mercator4 X4, Ensembl Plants 39)

Lipid metabolism > phytosterols > campesterol synthesis > sterol C-24 methyltransferase (2):
- OSTLU_30710 (predicted protein)
- OSTLU_42420 (hypothetical protein)

Lipid metabolism > phytosterols > campesterol synthesis > obtusifoliol 14-alpha demethylase (1):
OSTLU_43938

Lipid metabolism > phytosterols > campesterol synthesis > sterol delta14 reductase (1):
- OSTLU_49215 (predicted protein)

Lipid metabolism > phytosterols > campesterol synthesis > delta7-sterol C-5 desaturase (1):
- OSTLU_6297 (hypothetical protein)

Lipid metabolism > phytosterols > campesterol synthesis > sterol delta7 reductase (1):
OSTLU_49215

Identifier: 5.5.1
Parent bin: Lipid metabolism > phytosterols
Child terms with annotated genes: Lipid metabolism > phytosterols > campesterol synthesis > sterol C-24 methyltransferase (2); Lipid metabolism > phytosterols > campesterol synthesis > obtusifoliol 14-alpha demethylase (1); Lipid metabolism > phytosterols > campesterol synthesis > sterol delta14 reductase (1); Lipid metabolism > phytosterols > campesterol synthesis > delta7-sterol C-5 desaturase (1); Lipid metabolism > phytosterols > campesterol synthesis > sterol delta7 reductase (1)
